Pathway: Cysteine and methionine metabolism - Listeria welshimeri
KEGG pathway lwe00270
Organism: Listeria welshimeri (Prokaryotes > Bacteria > Bacilli > Listeria)
The steps and any description are KEGG's general ones. This genome's genes are matched to them by orthology.
Class: Metabolism > Amino acid metabolism

Cysteine and methionine are sulfur-containing amino acids. Cysteine is synthesized from serine through different pathways in different organism groups. In bacteria and plants, cysteine is converted from serine (via acetylserine) by transfer of hydrogen sulfide. In animals, methionine-derived homocysteine is used as sulfur source and its condensation product with serine (cystathionine) is converted to cysteine. Cysteine is metabolized to pyruvate in multiple routes. Methionine is an essential amino acid, which animals cannot synthesize. In bacteria and plants, methionine is synthesized from aspartate. S-Adenosylmethionine (SAM), synthesized from methionine and ATP, is a methyl group donor in many important transfer reactions including DNA methylation for regulation of gene expression. SAM may also be used to regenerate methionine in the methionine salvage pathway.

Methionine biosynthesis, aspartate => homoserine => methionine (module M00017, complete in this genome):
1) L-Aspartate => 4-Phospho-L-aspartate. ATP + L-Aspartate <=> ADP + 4-Phospho-L-aspartate (R00480, EC 2.7.2.4). Catalysed by aspartate kinase: dapG (lwe1190), lwe1453, lwe2323.
2) 4-Phospho-L-aspartate => L-Aspartate 4-semialdehyde. L-Aspartate 4-semialdehyde + Orthophosphate + NADP+ <=> 4-Phospho-L-aspartate + NADPH + H+ (R02291, EC 1.2.1.11). Catalysed by aspartate-semialdehyde dehydrogenase: asd (lwe1454).
3) L-Aspartate 4-semialdehyde <=> L-Homoserine. L-Homoserine + NAD+ <=> L-Aspartate 4-semialdehyde + NADH + H+ (R01773, EC 1.1.1.3). Catalysed by homoserine dehydrogenase: hom (lwe2496). Alternatively: L-Homoserine + NADP+ <=> L-Aspartate 4-semialdehyde + NADPH + H+ (R01775, EC 1.1.1.3). Catalysed by homoserine dehydrogenase: hom.
4) L-Homoserine <=> O-Succinyl-L-homoserine. Succinyl-CoA + L-Homoserine <=> CoA + O-Succinyl-L-homoserine (R01777, EC 2.3.1.46). Catalysed by homoserine O-acetyltransferase/O-succinyltransferase: metX (lwe0561).
5) O-Succinyl-L-homoserine => L-Cystathionine. O-Succinyl-L-homoserine + L-Cysteine <=> L-Cystathionine + Succinate (R03260, EC 2.5.1.48). Catalysed by cystathionine gamma-synthase: lwe1698.
6) From the product of step 3: L-Homoserine => O-Phospho-L-homoserine. ATP + L-Homoserine <=> ADP + O-Phospho-L-homoserine (R01771, EC 2.7.1.39). Catalysed by homoserine kinase: thrB (lwe2494).
7) O-Phospho-L-homoserine => L-Cystathionine. Reaction R13363. No gene is listed for this step.
8) L-Cystathionine => L-Homocysteine. L-Cystathionine + H2O <=> L-Homocysteine + Ammonia + Pyruvate (R01286, EC 4.4.1.13). Catalysed by cysteine-S-conjugate beta-lyase: lwe1697; cysteine-S-conjugate beta-lyase: lwe2319.
9) L-Homocysteine => L-Methionine. 5-Methyltetrahydrofolate + L-Homocysteine <=> Tetrahydrofolate + L-Methionine (R00946, EC 2.1.1.13). Catalysed by methionine synthase / methylenetetrahydrofolate reductase (NADH): lwe1696. Alternatively: 5-Methyltetrahydropteroyltri-L-glutamate + L-Homocysteine <=> Tetrahydropteroyltri-L-glutamate + L-Methionine (R04405, EC 2.1.1.14). Catalysed by 5-methyltetrahydropteroyltriglutamate--homocysteine methyltransferase: lwe1699.

Cysteine biosynthesis, serine => cysteine (module M00021, complete in this genome):
1) L-Serine <=> O-Acetyl-L-serine. L-Serine + Acetyl-CoA <=> O-Acetyl-L-serine + CoA (R00586, EC 2.3.1.30). Catalysed by serine O-acetyltransferase: cysE (lwe0201).
2) O-Acetyl-L-serine + Hydrogen sulfide => L-Cysteine. O-Acetyl-L-serine + Hydrogen sulfide <=> L-Cysteine + Acetate (R00897, EC 2.5.1.47). Catalysed by cysteine synthase: cysK (lwe0186).

Cysteine biosynthesis, methionine => cysteine (module M00609, partly present):
1) L-Methionine => S-Adenosyl-L-methionine. Orthophosphate + Diphosphate + S-Adenosyl-L-methionine <=> ATP + L-Methionine + H2O (R00177, EC 2.5.1.6). Catalysed by S-adenosylmethionine synthetase: metK (lwe1683).
2) S-Adenosyl-L-methionine => S-Adenosyl-L-homocysteine. Reaction R10404. No gene is listed for this step.
3) S-Adenosyl-L-homocysteine => S-Ribosyl-L-homocysteine. S-Adenosyl-L-homocysteine + H2O <=> S-Ribosyl-L-homocysteine + Adenine (R00194, EC 3.2.2.9). Catalysed by adenosylhomocysteine nucleosidase: pfs (lwe1507).
4) S-Ribosyl-L-homocysteine => L-Homocysteine. S-Ribosyl-L-homocysteine <=> (S)-4,5-Dihydroxypentane-2,3-dione + L-Homocysteine (R01291, EC 4.4.1.21). Catalysed by S-ribosylhomocysteine lyase: luxS (lwe1305).
5) L-Homocysteine => L-Cystathionine. Reaction R10305. No gene is listed for this step.
6) L-Cystathionine <=> L-Cysteine. Reaction R01001. No gene is listed for this step.

Further reactions:
* 5'-Methylthioadenosine => 5-Methylthio-D-ribose. 5'-Methylthioadenosine + H2O <=> Adenine + 5-Methylthio-D-ribose (R01401, EC 3.2.2.9). Catalysed by adenosylhomocysteine nucleosidase: pfs.
* 4-Methylthio-2-oxobutanoic acid <=> L-Methionine. L-Glutamine + 4-Methylthio-2-oxobutanoic acid <=> 2-Oxoglutaramate + L-Methionine (R12507, EC 2.6.1.117). Catalysed by L-glutamine---4-(methylsulfanyl)-2-oxobutanoate aminotransferase: lwe0260.
* S-Adenosyl-L-methionine => S-Adenosyl-L-homocysteine. S-Adenosyl-L-methionine + DNA cytosine <=> S-Adenosyl-L-homocysteine + 5-Methylcytosine in DNA (R04858, EC 2.1.1.37). Catalysed by DNA (cytosine-5)-methyltransferase 1: lcmA (lwe0291).
* Methanethiol => L-Methionine. O-Acetyl-L-homoserine + Methanethiol <=> L-Methionine + Acetate (R00651, EC 2.5.1.49). Catalysed by O-acetylhomoserine (thiol)-lyase: cysD (lwe0562).
* L-Homoserine => O-Acetyl-L-homoserine. Acetyl-CoA + L-Homoserine <=> CoA + O-Acetyl-L-homoserine (R01776, EC 2.3.1.31). Catalysed by homoserine O-acetyltransferase/O-succinyltransferase: metX.
* O-Acetyl-L-homoserine => L-Homocysteine. O-Acetyl-L-homoserine + Hydrogen sulfide <=> L-Homocysteine + Acetate (R01287, EC 2.5.1.49). Catalysed by O-acetylhomoserine (thiol)-lyase: cysD.
* O-Acetyl-L-homoserine => L-Homocysteine. O-Acetyl-L-homoserine + Thiosulfate + Thioredoxin + H+ <=> L-Homocysteine + Sulfite + Thioredoxin disulfide + Acetate (R02026). Catalysed by cystathionine gamma-synthase: lwe1698; O-acetylhomoserine (thiol)-lyase: cysD.
* O-Acetyl-L-homoserine => L-Cystathionine. O-Acetyl-L-homoserine + L-Cysteine <=> L-Cystathionine + Acetate (R03217, EC 2.5.1.48). Catalysed by cystathionine gamma-synthase: lwe1698.
* O-Succinyl-L-homoserine => 2-Oxobutanoate. O-Succinyl-L-homoserine + H2O <=> 2-Oxobutanoate + Succinate + Ammonia (R00999, EC 2.5.1.48). Catalysed by cystathionine gamma-synthase: lwe1698.
* 2-Oxobutanoate <=> (S)-2-Aminobutanoate. (S)-2-Aminobutanoate + 2-Oxoglutarate <=> 2-Oxobutanoate + L-Glutamate (R10991, EC 2.6.1.42). Catalysed by branched-chain amino acid aminotransferase: ilvE (lwe0961).
* (S)-2-Aminobutanoate => gamma-L-Glutamyl-L-2-aminobutyrate. ATP + L-Glutamate + (S)-2-Aminobutanoate <=> ADP + Orthophosphate + gamma-L-Glutamyl-L-2-aminobutyrate (R10993, EC 6.3.2.2). Catalysed by glutamate---cysteine ligase: lwe2717.
* O-Succinyl-L-homoserine => L-Homocysteine. O-Succinyl-L-homoserine + Hydrogen sulfide <=> L-Homocysteine + Succinate (R01288, EC 2.5.1.48). Catalysed by cystathionine gamma-synthase: lwe1698.
* L-Cysteine <=> Pyruvate. L-Cysteine + H2O <=> Hydrogen sulfide + Pyruvate + Ammonia (R00782, EC 4.4.1.13). Catalysed by cysteine-S-conjugate beta-lyase: lwe1697; cysteine-S-conjugate beta-lyase: lwe2319.
* 3-Sulfino-L-alanine => 3-Sulfinylpyruvate. 3-Sulfino-L-alanine + 2-Oxoglutarate <=> 3-Sulfinylpyruvate + L-Glutamate (R02619, EC 2.6.1.1). Catalysed by aspartate aminotransferase: aspB (lwe1916).
* Mercaptopyruvate => 3-Mercaptolactate. 3-Mercaptolactate + NAD+ <=> Mercaptopyruvate + NADH + H+ (R03104, EC 1.1.1.27). Catalysed by L-lactate dehydrogenase: ldh (lwe0172), ldhB (lwe1547), lwe1685.
* L-Cysteine <=> Mercaptopyruvate. L-Cysteine + 2-Oxoglutarate <=> Mercaptopyruvate + Glutamate (R00896, EC 2.6.1.1). Catalysed by aspartate aminotransferase: aspB.
* L-Cysteate <=> 3-Sulfopyruvate. L-Cysteate + 2-Oxoglutarate <=> 3-Sulfopyruvate + L-Glutamate (R02433, EC 2.6.1.1). Catalysed by aspartate aminotransferase: aspB.
* L-Cystine => Thiocysteine. L-Cystine + H2O <=> Pyruvate + Ammonia + Thiocysteine (R02408, EC 4.4.1.13). Catalysed by cysteine-S-conjugate beta-lyase: lwe1697; cysteine-S-conjugate beta-lyase: lwe2319.
* L-Serine => Dehydroalanine. L-Serine <=> Dehydroalanine + H2O (R00590, EC 4.3.1.17). Catalysed by L-serine dehydratase: sdhA (lwe1831), sdhB (lwe1832).
* O-Phospho-L-serine <=> 3-Phosphonooxypyruvate. O-Phospho-L-serine + 2-Oxoglutarate <=> 3-Phosphonooxypyruvate + L-Glutamate (R04173, EC 2.6.1.52). Catalysed by phosphoserine aminotransferase: serC (lwe2755).
* 3-Phosphonooxypyruvate <=> 3-Phospho-D-glycerate. 3-Phospho-D-glycerate + NAD+ <=> 3-Phosphonooxypyruvate + NADH + H+ (R01513, EC 1.1.1.95). Catalysed by D-3-phosphoglycerate dehydrogenase / 2-oxoglutarate reductase: lwe2754.
* O-Phospho-L-serine => L-Cysteine. O-Phospho-L-serine + Hydrogen sulfide <=> L-Cysteine + Orthophosphate (R07274, EC 2.5.1.47). Catalysed by cysteine synthase: cysK.
* L-Methionine S-oxide => L-Methionine. L-Methionine + Thioredoxin disulfide + H2O <=> L-Methionine S-oxide + Thioredoxin (R02025, EC 1.8.4.14). Catalysed by L-methionine (R)-S-oxide reductase: lwe1608.

Modules complete in this genome:
* Cysteine biosynthesis, serine => cysteine (M00021)
* Methionine biosynthesis, aspartate => homoserine => methionine (M00017)
